A KEGG organism pathway
Organism: Varibaculum cambriense (Prokaryotes > Bacteria > Actinomycetota > Varibaculum)
Genes are placed on KEGG's reference pathway by orthology. The organism may not use every step.

[Interactions and regulation (reference wiring, genes placed by orthology)]
Key: -> activation, -| inhibition, => induced expression, =| repressed expression, --- binding, -+- dissociation, ..> indirect effect, -/- lost interaction, ... state change.
Orthophosphate is linked to CYK25_010750 [senX3] (relation type not given)
CYK25_010750 [senX3] -> CYK25_010745 [regX3] (phosphorylation)
CYK25_010745 [regX3] => pstS; CYK25_010750 [senX3]
CO is linked to CYK25_003030 [devS] (relation type not given)
CYK25_003030 [devS] -> CYK25_002510 [devR] (phosphorylation)
Nitric oxide is linked to CYK25_003030 [devS] (relation type not given)
mtrB -> mtrA (phosphorylation)
mtrA => dnaA

[Genes]
CYK25_010750: ATP-binding protein [K07768; EC 2.7.13.3]
CYK25_010745: response regulator transcription factor [K07776]
pstS (CYK25_010770): phosphate ABC transporter substrate-binding protein PstS [K02040]
CYK25_009950: trypsin-like peptidase domain-containing protein [K08372; EC 3.4.21.-]
mtrB (CYK25_001075): MtrAB system histidine kinase MtrB [K07654; EC 2.7.13.3]
mtrA (CYK25_001070): MtrAB system response regulator MtrA [K07670]
dnaA (CYK25_000005): chromosomal replication initiator protein DnaA [K02313]
CYK25_008010: zinc ABC transporter substrate-binding protein [K11601]
CYK25_008000: metal ABC transporter ATP-binding protein [K11603; EC 7.2.2.5]
CYK25_007995: metal ABC transporter permease [K11602]
CYK25_010410: nitrate reductase subunit alpha [K00370; EC 1.7.5.1, 1.7.99.-]
narH (CYK25_010415): nitrate reductase subunit beta [K00371; EC 1.7.5.1, 1.7.99.-]
narI (CYK25_010425): respiratory nitrate reductase subunit gamma [K00374; EC 1.7.5.1, 1.7.99.-]
narJ (CYK25_010420): nitrate reductase molybdenum cofactor assembly chaperone [K00373]
CYK25_000080: carbon storage regulator [K03563]
CYK25_003030: histidine kinase [K07682; EC 2.7.13.3]
CYK25_002510: response regulator transcription factor [K07695]
CYK25_010520: TadA family conjugal transfer-associated ATPase [K02283; EC 7.4.2.8]
CYK25_010525: hypothetical protein [K12510]
CYK25_010530: type II secretion protein F [K12511]
glnA (CYK25_010620): type I glutamate--ammonia ligase [K01915; EC 6.3.1.2]
CYK25_002585: thiolase family protein [K00626; EC 2.3.1.9]
CYK25_010185: cation:dicarboxylase symporter family transporter [K11103]
CYK25_006170: hydrogenase small subunit [K06282; EC 1.12.99.6]
CYK25_006165: nickel-dependent hydrogenase large subunit [K06281; EC 1.12.99.6]
CYK25_010565: Crp/Fnr family transcriptional regulator [K10914]
CYK25_001605: low molecular weight protein-tyrosine-phosphatase [K25307; EC 3.1.3.48]
wecB (CYK25_009530): UDP-N-acetylglucosamine 2-epimerase (non-hydrolyzing) [K01791; EC 5.1.3.14]

This pathway is Two-component system - Varibaculum cambriense.
KEGG pathway vcb02020
Class: Environmental Information Processing > Signal transduction

Two-component signal transduction systems enable bacteria to sense, respond, and adapt to changes in their environment or in their intracellular state. Each two-component system consists of a sensor protein-histidine kinase (HK) and a response regulator (RR). In the prototypical two-component pathway, the sensor HK phosphorylates its own conserved His residue in response to a signal(s) in the environment. Subsequently, the phosphoryl group of HK is transferred onto a specific Asp residue on the RR. The activated RR can then effect changes in cellular physiology, often by regulating gene expression. Two-component pathways thus often enable cells to sense and respond to stimuli by inducing changes in transcription.
